Organism: Drosophila melanogaster

Inferred computationally, by protein orthology, from the curated human pathway; names of forms and residue numbers follow that pathway's proteins.

Steps (the source gives no order):

(1) Glycosylated alpha-DAG1 localizes to Golgi
Inputs: Dg(30-653) {O-mannosyl-L-threonine at 367, O-mannosyl-L-threonine at 423, O-mannosyl-L-threonine at 481} [endoplasmic reticulum lumen]
Outputs: Dg(30-653) {O-mannosyl-L-threonine at 367, O-mannosyl-L-threonine at 423, O-mannosyl-L-threonine at 481} [Golgi lumen]
Evidence (PubMed): 15979504, 27903609, 36594468

(2) CHST10 sulfates matriglycan chain
Inputs: Dg(30-653) {O-mannosyl-L-threonine at 367, O-mannosyl-L-threonine at 423, O-mannosyl-L-threonine at 481} + PAPS
Outputs: PAP + H+ + Dg(30-653) {O-mannosyl-L-threonine at 367, O-mannosyl-L-threonine at 423, O-mannosyl-L-threonine at 481}
Takes place in: Golgi lumen
Catalyst: Homologues of CHST10 [Golgi membrane], HNK-1 sulfotransferase activity (EC 2.8.2)
Where:
  PAPS = 3'-phosphonato-5'-adenylyl sulfate(4-)
  PAP = adenosine 3',5'-bismonophosphate(4-)
  Homologues of CHST10 = any of d4ST2 (CG13937)(1-356), C4st (CG31743)(1-356), d4ST1 (CG14024)(1-356)
Evidence (PubMed): 38516183, 32149355
Follows, from another pathway: SLC35B2,3 exchange cytosolic PAPS with Golgi PAP

Participating genes (4): CG13937, CG14024, CG31743, Dg

These steps make up the pathway: Matriglycan biosynthesis on DAG1
Reactome R-DME-9939291

Part of: DAG1 glycosylations

Evidence (PubMed): 38516183, 30578246, 25882296